Organism: Oryza brachyantha
Source: MapMan bin assignment (PLAZA 5.0)

Genes assigned to this bin (2):
- LOC102706457 (galactinol synthase 2-like)
- LOC102722231 (galactinol synthase 2-like)

MapMan bin: Carbohydrate metabolism > oligosaccharide metabolism > galactinol synthase
Identifier: 3.4.1
Parent bin: Carbohydrate metabolism > oligosaccharide metabolism
